DTTP biosynthesis in Photobacterium jeanii

Class: Pyrimidine metabolism. Proteins placed by automatic annotation (unreviewed entries).

Member: thymidylate synthase (EC 2.1.1.45). Genes: thyA (A3K86_11280, A0A178KA00)
  dUMP + (6R)-5,10-methylene-5,6,7,8-tetrahydrofolate = 7,8-dihydrofolate + dTMP [RHEA:12104]
